# Adcy2
Organism: Mus musculus (translated from human by orthology)
Identifier: Q3V1Q3

Regulation collected from pathway and interaction resources:
- Gnas (Neuroendocrine secretory protein 55) activates Adcy2 [ACSN, CA1, HPRD, KEGG, KEGG-MEDICUS, Wang; PMID 21406690, 9228084, 1719547, 9395396, 9268375]
- Gnas (Protein ALEX) activates Adcy2 [ACSN, CA1, HPRD, KEGG, KEGG-MEDICUS, Wang; PMID 21406690, 9228084, 1719547, 9395396, 9268375]
- Gnas (Guanine nucleotide-binding protein G(s) subunit alpha isoforms short) activates Adcy2 [ACSN, CA1, HPRD, KEGG, KEGG-MEDICUS, Wang; PMID 21406690, 9228084, 1719547, 9395396, 9268375]
- Gnas (Guanine nucleotide-binding protein G(s) subunit alpha isoforms XLas) activates Adcy2 [ACSN, CA1, HPRD, KEGG, KEGG-MEDICUS, Wang; PMID 21406690, 9228084, 1719547, 9395396, 9268375]
- Prkca activates Adcy2 [CA1, Cui2007, Wang; PMID 7938004, 8383119, 8900209, 9268695, 9366262]
- Gnb2 (Guanine nucleotide-binding protein G(I)/G(S)/G(T) subunit beta-2) activates Adcy2 [CA1; PMID 1312225, 1962211]
- Gnai3 (Guanine nucleotide-binding protein G(i) subunit alpha-3) inhibits Adcy2 [CA1, Cui2007, KEGG-MEDICUS, Wang; PMID 8327893]
- Signalling regulators without a cited paper, each activates Adcy2: Edn1, Ednra, Gnal, Prkce [Wang]; Prelid3b [KEGG]
- Signalling regulators without a cited paper, each inhibits Adcy2: Gnai1, Gnai2, Gnao1 [KEGG-MEDICUS, Wang]; Gnaz [Wang]